N(7)-methylguanine-tRNA biosynthesis in Methylobacterium durans

Class: tRNA modification. Proteins placed by automatic annotation (unreviewed entries).

Member: tRNA (guanine(46)-N(7))-methyltransferase (EC 2.1.1.33). Genes: trmB (DK389_10040, A0A2U8W3X5)
  guanosine(46) in tRNA + S-adenosyl-L-methionine = N(7)-methylguanosine(46) in tRNA + S-adenosyl-L-homocysteine [RHEA:42708]
